Organism: Oryza brachyantha
Source: MapMan bin assignment (PLAZA 5.0)

Genes assigned to this bin (5):
LOC102717382, LOC102718912, LOC102721885, OB01G10150, OB03G46570

MapMan bin: Lipid metabolism > lipid degradation > phospholipase activities > phospholipase C activities > phospholipase C (nPLC)
Identifier: 5.7.2.3.1
Parent bin: Lipid metabolism > lipid degradation > phospholipase activities > phospholipase C activities
